# Vitamin B6 metabolism - Vollenhovia emeryi
KEGG pathway vem00750
Organism: Vollenhovia emeryi (Eukaryotes > Animals > Insects > Hymenoptera)
The steps and any description are KEGG's general ones. This genome's genes are matched to them by orthology.
Class: Metabolism > Metabolism of cofactors and vitamins

[Reactions]
2-Oxo-3-hydroxy-4-phosphobutanoate <=> O-Phospho-4-hydroxy-L-threonine. O-Phospho-4-hydroxy-L-threonine + 2-Oxoglutarate <=> 2-Oxo-3-hydroxy-4-phosphobutanoate + L-Glutamate (R05085, EC 2.6.1.52). Catalysed by phosphoserine aminotransferase: 105567282.
Pyridoxal => Pyridoxal phosphate. ATP + Pyridoxal <=> ADP + Pyridoxal phosphate (R00174, EC 2.7.1.35). Catalysed by pyridoxine kinase: Pdxk (105564877).
Pyridoxal phosphate => Pyridoxal. Pyridoxal phosphate + H2O <=> Pyridoxal + Orthophosphate (R00173, EC 3.1.3.74). Catalysed by pyridoxal phosphate phosphatase PHOSPHO2: 105562624.
Pyridoxine => Pyridoxine phosphate. ATP + Pyridoxine <=> ADP + Pyridoxine phosphate (R01909, EC 2.7.1.35). Catalysed by pyridoxine kinase: Pdxk.
Pyridoxine phosphate => Pyridoxine. Pyridoxine + Orthophosphate <=> Pyridoxine phosphate + H2O (R01911, EC 3.1.3.74). Catalysed by pyridoxal phosphate phosphatase PHOSPHO2: 105562624.
Pyridoxamine => Pyridoxamine phosphate. ATP + Pyridoxamine <=> ADP + Pyridoxamine phosphate (R02493, EC 2.7.1.35). Catalysed by pyridoxine kinase: Pdxk.
Pyridoxamine phosphate => Pyridoxamine. Pyridoxamine + Orthophosphate <=> Pyridoxamine phosphate + H2O (R02494, EC 3.1.3.74). Catalysed by pyridoxal phosphate phosphatase PHOSPHO2: 105562624.
